Responses to stimuli: biotic stimuli and stresses

Organism: Zea mays ver5
Source: Plant Reactome R-ZMY-9612650; GO: response to stimulus (GO:0050896)

Inferred computationally, by protein orthology, from the curated rice pathway; names of forms and residue numbers follow that pathway's proteins.

Sub-pathways:
- Recognition of fungal and bacterial pathogens and immunity response

Genes (sub-pathways included) (16): Zm00001eb002690, Zm00001eb016940, Zm00001eb029250, Zm00001eb037080, Zm00001eb110720, Zm00001eb131620, Zm00001eb136450, Zm00001eb147940, Zm00001eb278940, Zm00001eb284280, Zm00001eb314660, Zm00001eb329690, Zm00001eb330020, Zm00001eb341260, Zm00001eb355810, Zm00001eb394700